A KEGG organism pathway
Organism: Bradyrhizobium lupini (Prokaryotes > Bacteria > Alphaproteobacteria > Bradyrhizobium)
Projected from a reference pathway through KEGG orthologs, so not all of it need apply to this organism.
Only part of this genome's gene assignments is listed here.

Reactions:
* L-Tryptophan => L-Formylkynurenine. L-Tryptophan + Oxygen <=> L-Formylkynurenine (R00678, EC 1.13.11.11). Catalysed by tryptophan 2,3-dioxygenase: kynA (AB3L03_02170).
* 3-Hydroxy-L-kynurenine => 3-Hydroxyanthranilate. 3-Hydroxy-L-kynurenine + H2O <=> 3-Hydroxyanthranilate + L-Alanine (R02668, EC 3.7.1.3). Catalysed by kynureninase: kynU (AB3L03_02165).
* 3-Hydroxyanthranilate => Cinnavalininate. 2 3-Hydroxyanthranilate + 4 Oxygen <=> Cinnavalininate + 2 Superoxide + 2 Hydrogen peroxide + 2 H+ (R02670, EC 1.11.1.21, 1.11.1.6). Catalysed by catalase: AB3L03_25720, AB3L03_32550; catalase-peroxidase: katG (AB3L03_16905).
* Indole-3-acetaldehyde => Indole-3-acetate. Indole-3-acetaldehyde + NAD+ + H2O <=> Indole-3-acetate + NADH + H+ (R02678, EC 1.2.1.3). Catalysed by aldehyde dehydrogenase (NAD+): AB3L03_22045.
* (Indol-3-yl)acetamide => Indole-3-acetate. (Indol-3-yl)acetamide + H2O <=> Indole-3-acetate + Ammonia (R03096, EC 3.5.1.4, 3.5.1.-). Catalysed by amidase: AB3L03_19375; indoleacetamide hydrolase: iaaH (AB3L03_22120).
* 3-Indoleacetonitrile => (Indol-3-yl)acetamide. (Indol-3-yl)acetamide <=> 3-Indoleacetonitrile + H2O (R04020, EC 4.2.1.84). Catalysed by nitrile hydratase subunit alpha: nthA (AB3L03_37630); nitrile hydratase subunit beta: nthB (AB3L03_37635).
* L-Formylkynurenine => Formylanthranilate. L-Formylkynurenine + H2O <=> Formylanthranilate + L-Alanine (R03936, EC 3.7.1.3). Catalysed by kynureninase: kynU.
* L-Kynurenine => Anthranilate. L-Kynurenine + H2O <=> Anthranilate + L-Alanine (R00987, EC 3.7.1.3). Catalysed by kynureninase: kynU.
* 2-Oxoadipate => Glutaryl-CoA. 2-Oxoadipate + CoA + NAD+ <=> Glutaryl-CoA + CO2 + NADH + H+ (R01933, EC 1.2.1.-). Catalysed by dihydrolipoyl dehydrogenase: lpdA (AB3L03_18550), lpdA (AB3L03_36540); 2-oxoglutarate dehydrogenase E2 component (dihydrolipoamide succinyltransferase): odhB (AB3L03_18540).
* Crotonoyl-CoA => (S)-3-Hydroxybutanoyl-CoA. (S)-3-Hydroxybutanoyl-CoA <=> Crotonoyl-CoA + H2O (R03026, EC 4.2.1.17). Catalysed by enoyl-CoA hydratase: AB3L03_06530.
* Acetoacetyl-CoA => Acetyl-CoA. 2 Acetyl-CoA <=> CoA + Acetoacetyl-CoA (R00238, EC 2.3.1.9). Catalysed by acetyl-CoA C-acetyltransferase: AB3L03_06975, AB3L03_09550, AB3L03_14875, AB3L03_28185.
* 5-Hydroxyindoleacetaldehyde => 5-Hydroxyindoleacetate. 5-Hydroxyindoleacetaldehyde + NAD+ + H2O <=> 5-Hydroxyindoleacetate + H+ + NADH (R04903, EC 1.2.1.3). Catalysed by aldehyde dehydrogenase (NAD+): AB3L03_22045.

Name of this pathway: Tryptophan metabolism - Bradyrhizobium lupini
KEGG pathway blup00380
Class: Metabolism > Amino acid metabolism
